Pentose phosphate pathway in Aquitalea aquatica

Class: Carbohydrate degradation. Proteins placed by automatic annotation (unreviewed entries).

Sub-pathway: D-ribose 5-phosphate from D-ribulose 5-phosphate (non-oxidative stage)
Step 1 of 1: ribose-5-phosphate isomerase (EC 5.3.1.6). Genes: rpiA (H2Z84_10340, A0A838Y883)
  aldehydo-D-ribose 5-phosphate = D-ribulose 5-phosphate [RHEA:14657]

Sub-pathway: D-glyceraldehyde 3-phosphate and beta-D-fructose 6-phosphate from D-ribose 5-phosphate and D-xylulose 5-phosphate (non-oxidative stage)
Step 2 of 3: transaldolase (EC 2.2.1.2). Genes: tal (H2Z84_03055, A0A838Y9L6)
  D-sedoheptulose 7-phosphate + D-glyceraldehyde 3-phosphate = D-erythrose 4-phosphate + beta-D-fructose 6-phosphate [RHEA:17053]

Sub-pathway: D-ribulose 5-phosphate from D-glucose 6-phosphate (oxidative stage)
Step 1 of 3: glucose-6-phosphate dehydrogenase (NADP(+)) (EC 1.1.1.49); glucose-6-phosphate dehydrogenase [NAD(P)(+)] (EC 1.1.1.363). Genes: zwf (H2Z84_15270, A0A838Y2S1)
  D-glucose 6-phosphate + NADP(+) = 6-phospho-D-glucono-1,5-lactone + NADPH + H(+) [RHEA:15841]
Step 2 of 3: 6-phosphogluconolactonase (EC 3.1.1.31). Genes: pgl (H2Z84_15275, A0A838YGK6)
  6-phospho-D-glucono-1,5-lactone + H2O = 6-phospho-D-gluconate + H(+) [RHEA:12556]
